Complex III assembly

Organism: Sus scrofa
Source: Reactome R-SSC-9865881; GO: mitochondrial respiratory chain complex III assembly (GO:0034551)

Inferred computationally, by protein orthology, from the curated human pathway; names of forms and residue numbers follow that pathway's proteins.

PMID: 34969438, 37823874, 29733856, 25914718, 28844695, 37828827, 30030361

Parent pathway: Respiratory electron transport

Steps, following the curated links (steps without a link are placed after those that make their inputs):

(1) apo-UQCRFS1 binds LYRM7
Inputs: LYRM7 + UQCRFS1(1-274)
Outputs: UQCRFS1(1-274):LYRM7
Location: mitochondrial matrix
Catalyst: LYRM7, protein folding chaperone
Where:
  UQCRFS1(1-274):LYRM7 = complex of LYRM7, UQCRFS1(1-274)
PMID: 28380382, 36757047, 23168492, 29243944
Followed by: step 2

(2) 2Fe-2S is inserted in UQCRFS1
Inputs: FXN:NFS1:ISD11:ISCU:2Fe-2S Cluster [mitochondrial matrix] + UQCRFS1(1-274):LYRM7 [mitochondrial matrix]
Outputs: FXN:ISD11:NFS1:ISCU [mitochondrial matrix] + LYRM7 [mitochondrial matrix] + holo-UQCRFS1(1-274) [mitochondrial inner membrane]
Catalyst: FXN:NFS1:ISD11:ISCU:2Fe-2S Cluster [mitochondrial matrix], iron chaperone activity (active unit: FXN(81-210))
Activated by: HSPA9:HSCB [mitochondrial matrix]
Where:
  FXN:NFS1:ISD11:ISCU:2Fe-2S Cluster = complex of 2 LYRM4, 2 2Fe-2S cluster, 2 ISCU-1, 2 FXN(81-210), 2 PXLP-K258-NFS1-1
  2Fe-2S cluster = di-mu-sulfido-diiron(0)
  PXLP-K258-NFS1-1: with N6-pyridoxal phosphate-L-lysine at 258
  FXN:ISD11:NFS1:ISCU = complex of 2 LYRM4, 2 ISCU-1, 2 FXN(81-210), 2 PXLP-K258-NFS1-1
  holo-UQCRFS1(1-274) = complex of 2Fe-2S, UQCRFS1(1-274)
  HSPA9:HSCB = complex of HSCB, HSPA9
PMID: 28380382, 29243944
Followed by: step 1

(3) TTC19 clears UQCRFS1 fragments from Complex III
Inputs: Dimer of Late core complex:UQCR10:UQCR11:holo-UQCRFS1(79-274):Fragments
Outputs: 2 Unspecified N-terminal UQCRFS1 fragments + Cytochrome c reductase
Location: mitochondrial inner membrane
Activated by: TTC19
Where:
  Dimer of Late core complex:UQCR10:UQCR11:holo-UQCRFS1(79-274):Fragments = complex of 2 Late core complex:UQCR10:UQCR11:holo-UQCRFS1(79-274):Fragments
  Late core complex:UQCR10:UQCR11:holo-UQCRFS1(79-274):Fragments = complex of UQCR10, UQCRQ, CYC1:heme c, holo-UQCRFS1(79-274), UQCRC2, UQCRC1, Unspecified N-terminal UQCRFS1 fragments, UQCRB, UQCRH, UQCR11, Cytochrome b-heme complex
  CYC1:heme c = complex of CYC1, heme c
  heme c = ferroheme c(2-)
  holo-UQCRFS1(79-274) = complex of 2Fe-2S, UQCRFS1(79-274)
  Cytochrome b-heme complex = complex of 2 heme b, MT-CYB (CYTB)
  Cytochrome c reductase = complex of 2 Complex III monomer
  Complex III monomer = complex of UQCR10, Complex III catalytic core, UQCRQ, UQCRC2, UQCRC1, UQCRH, UQCRB, UQCR11
  Complex III catalytic core = complex of CYC1:heme c, holo-UQCRFS1(79-274), Cytochrome b-heme complex
PMID: 21278747, 29243944, 28673544, 37927170

Participating genes (18): CYC1, CYTB, FXN, HSCB, HSPA9, ISCU, LYRM4, LYRM7, NFS1, TTC19, UQCR10, UQCR11, UQCRB, UQCRC1, UQCRC2, UQCRFS1, UQCRH, UQCRQ